Organism: Streptomyces luteogriseus. Proteins placed by automatic annotation (unreviewed entries).

Member: anhydro-N-acetylmuramic acid kinase (EC 2.7.1.170). Genes: anmK (BJ965_001085, A0A7W7DI13)
  1,6-anhydro-N-acetyl-beta-muramate + ATP + H2O = N-acetyl-D-muramate 6-phosphate + ADP + H(+) [RHEA:24952]

Pathway: 1,6-anhydro-N-acetylmuramate degradation (amino-sugar metabolism) in Streptomyces luteogriseus.
